Alanine and Aspartate Metabolism in Albimonas pacifica CGMCC 1 11030
Subsystem of EMBL GEMs Albimonas pacifica CGMCC 1 11030, a genome-scale metabolic model of Albimonas pacifica CGMCC 1 11030. It holds 5 reactions and 10 genes.
The model file names no subsystems; reactions are grouped by the subsystem or pathway that their identifiers have in BiGG, VMH, KEGG or MetaCyc, so a group may be only a fragment of its pathway.

1. Alanine racemase (ALAR), EC 5.1.1.1
   L-Alanine ⇌ D-Alanine  (cytosol)
   Genes: WP_092860190.1

2. L-alanine transaminase (ALATA_L), EC 2.6.1.2
   2-Oxoglutarate + L-Alanine ⇌ L-Glutamate + Pyruvate  (cytosol)
   Genes: WP_092856918.1 or WP_092863830.1

3. Aspartate transaminase (ASPTA), EC 2.6.1.1
   2-Oxoglutarate + L-Aspartate ⇌ L-Glutamate + Oxaloacetate  (cytosol)
   Genes: WP_092856918.1 or WP_092857198.1 or WP_092858429.1 or WP_092859306.1 or WP_092860721.1 or WP_092862525.1

4. Asparagine synthase (glutamine-hydrolysing) (ASNS1), EC 6.3.5.4
   L-Aspartate + ATP + L-Glutamine + H2O → AMP + L-Asparagine + L-Glutamate + H+ + Diphosphate  (cytosol)
   Genes: WP_092865070.1

5. L-aspartate oxidase (ASPO1), EC 1.4.3.2
   L-Aspartate + H2O + O2 → Hydrogen peroxide + Ammonium + Oxaloacetate  (cytosol)
   Genes: WP_092857747.1